CTP biosynthesis via de novo pathway in Neiella litorisoli

Class: Pyrimidine metabolism. Proteins placed by automatic annotation (unreviewed entries).

Sub-pathway: UDP from UMP (UMPK route)
Step 1 of 1: UMP kinase (EC 2.7.4.22). Genes: pyrH (IC617_07935, A0A8J6QIL9)
  UMP + ATP = UDP + ADP [RHEA:24400]

Sub-pathway: CTP from UDP
Step 2 of 2: CTP synthase (glutamine hydrolyzing) (EC 6.3.4.2). Genes: pyrG (IC617_11280, A0A8J6QKM1)
  UTP + L-glutamine + ATP + H2O = CTP + L-glutamate + ADP + phosphate + 2 H(+) [RHEA:26426]
  L-glutamine + H2O = L-glutamate + NH4(+) [RHEA:15889]
  UTP + NH4(+) + ATP = CTP + ADP + phosphate + 2 H(+) [RHEA:16597]
